Urate degradation in Trichophyton rubrum CBS 118892

Class: Purine metabolism. Proteins placed by automatic annotation (unreviewed entries).

Sub-pathway: (S)-allantoin from urate
Step 1 of 3: factor independent urate hydroxylase (EC 1.7.3.3). Genes: TERG_00631 (F2SCH6)
  urate + O2 + H2O = 5-hydroxyisourate + H2O2 [RHEA:21368]
